1-deoxy-D-xylulose 5-phosphate biosynthesis in Nitrospirillum viridazoti CBAmc

Class: Metabolic intermediate biosynthesis. Proteins placed by automatic annotation (unreviewed entries).

Sub-pathway: 1-deoxy-D-xylulose 5-phosphate from D-glyceraldehyde 3-phosphate and pyruvate
Step 1 of 1: 1-deoxy-D-xylulose-5-phosphate synthase (EC 2.2.1.7). Genes: dxs (Y958_03585, A0A248JMR4), dxs (Y958_22585, A0A248JZ27)
  D-glyceraldehyde 3-phosphate + pyruvate + H(+) = 1-deoxy-D-xylulose 5-phosphate + CO2 [RHEA:12605]
